Organism: Bradyrhizobium retamae. Proteins placed by automatic annotation (unreviewed entries).

Sub-pathway: L-valine from pyruvate
Step 1 of 4: acetolactate synthase (EC 2.2.1.6). Genes: CQ13_09950 (A0A0R3MEP8), CQ13_09960 (A0A0R3MF55)
  2 pyruvate + H(+) = (2S)-2-acetolactate + CO2 [RHEA:25249]
Step 2 of 4: ketol-acid reductoisomerase (NADP(+)) (EC 1.1.1.86); ketol-acid reductoisomerase [NAD(P)(+)] (EC 1.1.1.383). Genes: ilvC (CQ13_09930, A0A0R3MER0)
  (2R)-2,3-dihydroxy-3-methylbutanoate + NADP(+) = (2S)-2-acetolactate + NADPH + H(+) [RHEA:22068]
  (2R,3R)-2,3-dihydroxy-3-methylpentanoate + NADP(+) = (S)-2-ethyl-2-hydroxy-3-oxobutanoate + NADPH + H(+) [RHEA:13493]
Step 3 of 4: dihydroxy-acid dehydratase (EC 4.2.1.9). Genes: ilvD (CQ13_16180, A0A0R3NI44)
  (2R)-2,3-dihydroxy-3-methylbutanoate = 3-methyl-2-oxobutanoate + H2O [RHEA:24809]
  (2R,3R)-2,3-dihydroxy-3-methylpentanoate = (S)-3-methyl-2-oxopentanoate + H2O [RHEA:27694]
Step 3 of 4: dihydroxy-acid dehydratase (EC 4.2.1.9). Genes: ilvD (CQ13_21670, A0A0R3N774)
  (2R,3R)-2,3-dihydroxy-3-methylpentanoate = (S)-3-methyl-2-oxopentanoate + H2O [RHEA:27694]
  (2R)-2,3-dihydroxy-3-methylbutanoate = 3-methyl-2-oxobutanoate + H2O [RHEA:24809]
Step 4 of 4: branched-chain-amino-acid transaminase (EC 2.6.1.42). Genes: CQ13_17495 (A0A0R3NA49)
  L-isoleucine + 2-oxoglutarate = (S)-3-methyl-2-oxopentanoate + L-glutamate [RHEA:24801]
  L-leucine + 2-oxoglutarate = 4-methyl-2-oxopentanoate + L-glutamate [RHEA:18321]
  L-valine + 2-oxoglutarate = 3-methyl-2-oxobutanoate + L-glutamate [RHEA:24813]
Step 4 of 4: branched-chain-amino-acid transaminase (EC 2.6.1.42). Genes: ilvE (CQ13_17490, A0A0R3NA97)
  L-isoleucine + 2-oxoglutarate = (S)-3-methyl-2-oxopentanoate + L-glutamate [RHEA:24801]
  L-valine + 2-oxoglutarate = 3-methyl-2-oxobutanoate + L-glutamate [RHEA:24813]
  L-leucine + 2-oxoglutarate = 4-methyl-2-oxopentanoate + L-glutamate [RHEA:18321]

Pathway: L-valine biosynthesis (amino-acid biosynthesis) in Bradyrhizobium retamae.
